UDP-alpha-D-glucuronate biosynthesis in Termitidicoccus mucosus

Class: Nucleotide-sugar biosynthesis. Proteins placed by automatic annotation (unreviewed entries).

Sub-pathway: UDP-alpha-D-glucuronate from UDP-alpha-D-glucose
Step 1 of 1: UDP-glucose 6-dehydrogenase (EC 1.1.1.22). Genes: AW736_14865 (A0A178IIP7)
  UDP-alpha-D-glucose + 2 NAD(+) + H2O = UDP-alpha-D-glucuronate + 2 NADH + 3 H(+) [RHEA:23596]
